# Mismatch repair - Helicobacter felistomachi
KEGG pathway hfi03430
Organism: Helicobacter felistomachi (Prokaryotes > Bacteria > Campylobacterota > Helicobacter)
Projected from a reference pathway through KEGG orthologs, so not all of it need apply to this organism.
Only part of this genome's gene assignments is listed here.
Class: Genetic Information Processing > Replication and repair

[Genes]
  NHP21005_05620: hypothetical protein [K01972; EC 6.5.1.2]
  dnaE (NHP21005_03620): DNA polymerase III subunit alpha [K02337; EC 2.7.7.7]
  dnaN (NHP21005_04660): DNA polymerase III subunit beta [K02338; EC 2.7.7.7]
  holA (NHP21005_00490): DNA polymerase III subunit delta [K02340; EC 2.7.7.7]
  holB (NHP21005_06300): DNA polymerase III subunit delta' [K02341; EC 2.7.7.7]
  NHP21005_00470: single-stranded DNA-binding protein [K03111]
  mutS (NHP21005_14650): DNA mismatch repair protein MutS2 [K07456]
